# Selenocompound metabolism - Anopheles merus
KEGG pathway amer00450
Organism: Anopheles merus (Eukaryotes > Animals > Insects > Diptera)
Derived from the reference map by orthology, which does not show that the pathway is active here.
Class: Metabolism > Metabolism of other amino acids

Reactions:
* Hydrogen selenide => Selenophosphoric acid. ATP + Hydrogen selenide + H2O <=> AMP + Selenophosphoric acid + Orthophosphate (R03595, EC 2.7.9.3). Catalysed by selenide, water dikinase: Sps1 (121598066), 121600071.
* O-Phosphoseryl-tRNA(Sec) + Selenophosphoric acid => L-Selenocysteinyl-tRNA(Sec). O-Phosphoseryl-tRNA(Sec) + Selenophosphoric acid + H2O <=> L-Selenocysteinyl-tRNA(Sec) + 2 Orthophosphate (R08224, EC 2.9.1.2). Catalysed by O-phospho-L-seryl-tRNASec:L-selenocysteinyl-tRNA synthase: 121589663.
* Selenate => Adenylyl selenate. ATP + Selenate <=> Diphosphate + Adenylyl selenate (R04929, EC 2.7.7.4). Catalysed by 3'-phosphoadenosine 5'-phosphosulfate synthase: 121587936, 121602322.
* Se-Methyl-L-selenocysteine => Methaneselenol. Se-Methyl-L-selenocysteine + H2O <=> Pyruvate + Ammonia + Methaneselenol (R09366, EC 4.4.1.1, 4.4.1.13). Catalysed by kynurenine---oxoglutarate transaminase / cysteine-S-conjugate beta-lyase / glutamine---phenylpyruvate transaminase: Kyat (121598232); cystathionine gamma-lyase: Cth (121598829).
* Se-Methyl-L-selenocysteine => Methylselenopyruvate. Se-Methyl-L-selenocysteine + 4-Methylthio-2-oxobutanoic acid <=> Methylselenopyruvate + L-Methionine (R09373, EC 2.6.1.-). Catalysed by kynurenine---oxoglutarate transaminase / cysteine-S-conjugate beta-lyase / glutamine---phenylpyruvate transaminase: Kyat.
* L-Selenocystathionine => Selenohomocysteine. L-Selenocystathionine + H2O <=> Selenohomocysteine + Ammonia + Pyruvate (R04941, EC 4.4.1.13). Catalysed by kynurenine---oxoglutarate transaminase / cysteine-S-conjugate beta-lyase / glutamine---phenylpyruvate transaminase: Kyat.
* L-Selenomethionine => Methaneselenol. L-Selenomethionine + H2O <=> Methaneselenol + Ammonia + 2-Oxobutanoate (R04770, EC 4.4.1.1). Catalysed by cystathionine gamma-lyase: Cth.
* L-Selenomethionine => Selenomethionyl-tRNA(Met). ATP + L-Selenomethionine + tRNA(Met) <=> AMP + Diphosphate + Selenomethionyl-tRNA(Met) (R04773, EC 6.1.1.10). Catalysed by methionyl-tRNA synthetase: MetRS (121596573), MetRS-m (121590305).
* Selenite => Hydrogen selenide. Hydrogen selenide + 3 NADP+ + 3 H2O <=> Selenite + 3 NADPH + 5 H+ (R03596, EC 1.8.1.9). Catalysed by thioredoxin reductase (NADPH): Trxr1 (121588496).
* L-Seryl-tRNA(Sec) => O-Phosphoseryl-tRNA(Sec). L-Seryl-tRNA(Sec) + ATP <=> O-Phosphoseryl-tRNA(Sec) + ADP (R08223, EC 2.7.1.164). Catalysed by O-phosphoseryl-tRNA(Sec) kinase: Pstk (121592194).
* Methylselenic acid => Methaneselenol. 2 NADPH + 2 H+ + Methylselenic acid <=> 2 NADP+ + 2 H2O + Methaneselenol (R09372, EC 1.8.1.9). Catalysed by thioredoxin reductase (NADPH): Trxr1.

Compounds on the reference map, across all species:
Protein; L-Alanine; Hydrogen selenide; Dimethyl selenide; Selenophosphoric acid; L-Selenomethionine; Selenomethionyl-tRNA(Met); Selenite; Adenylyl selenate; L-Selenocysteine; Se-Methyl-L-selenocysteine; Se-Methylselenomethionine; gamma-Glutamyl-Se-methylselenocysteine; Selenate; Selenohomocysteine; L-Selenocystathionine; Methaneselenol; L-Seryl-tRNA(Sec); L-Selenocysteinyl-tRNA(Sec); O-Phosphoseryl-tRNA(Sec); Selenodiglutathione; Glutathioselenol; Trimethylselenonium; 1-Methylseleno-N-acetyl-D-galactosamine; Methylselenic acid; Methylselenopyruvate; Methylselenocysteine Se-oxide
